Adenosylcobalamin biosynthesis in Vagococcus humatus

Class: Cofactor biosynthesis. Proteins placed by automatic annotation (unreviewed entries).

Sub-pathway: cob(II)yrinate a,c-diamide from sirohydrochlorin (anaerobic route)
Step 6 of 10: cobalt-precorrin-5B (C(1))-methyltransferase (EC 2.1.1.195). Genes: cbiD (C7P63_04420, A0A429Z9G6)
  Co-precorrin-5B + S-adenosyl-L-methionine = Co-precorrin-6A + S-adenosyl-L-homocysteine [RHEA:26285]
Step 10 of 10: cobyrinate a,c-diamide synthase (glutamine-hydrolyzing) (EC 6.3.5.11). Genes: cbiA (C7P63_04435, A0A429Z9I4)
  cob(II)yrinate + 2 L-glutamine + 2 ATP + 2 H2O = cob(II)yrinate a,c diamide + 2 L-glutamate + 2 ADP + 2 phosphate + 2 H(+) [RHEA:26289]

Sub-pathway: adenosylcobalamin from cob(II)yrinate a,c-diamide
Step 2 of 7: corrinoid adenosyltransferase (EC 2.5.1.17). Genes: C7P63_04345 (A0A3S0ADM9), C7P63_07065 (A0A429Z5W8)
  2 cob(II)alamin + reduced [electron-transfer flavoprotein] + 2 ATP = 2 adenosylcob(III)alamin + 2 triphosphate + oxidized [electron-transfer flavoprotein] + 3 H(+) [RHEA:28671]
  2 cob(II)yrinate a,c diamide + reduced [electron-transfer flavoprotein] + 2 ATP = 2 adenosylcob(III)yrinate a,c-diamide + 2 triphosphate + oxidized [electron-transfer flavoprotein] + 3 H(+) [RHEA:11528]
Step 5 of 7: adenosylcobinamide-phosphate guanylyltransferase (EC 2.7.7.62); adenosylcobinamide kinase (EC 2.7.1.156). Genes: C7P63_04305 (A0A3R9YLA8)
  adenosylcob(III)inamide phosphate + GTP + H(+) = adenosylcob(III)inamide-GDP + diphosphate [RHEA:22712]
  adenosylcob(III)inamide + ATP = adenosylcob(III)inamide phosphate + ADP + H(+) [RHEA:15769]
  adenosylcob(III)inamide + GTP = adenosylcob(III)inamide phosphate + GDP + H(+) [RHEA:15765]
Step 7 of 7: adenosylcobinamide-GDP ribazoletransferase (EC 2.7.8.26). Genes: cobS (C7P63_04300, A0A3R9YYB1)
  alpha-ribazole + adenosylcob(III)inamide-GDP = adenosylcob(III)alamin + GMP + H(+) [RHEA:16049]
  alpha-ribazole 5'-phosphate + adenosylcob(III)inamide-GDP = adenosylcob(III)alamin 5'-phosphate + GMP + H(+) [RHEA:23560]

Not placed at a step:
Member: threonine-phosphate decarboxylase (EC 4.1.1.81). Genes: C7P63_04445 (A0A429Z9H5)
  O-phospho-L-threonine + H(+) = (R)-1-aminopropan-2-yl phosphate + CO2 [RHEA:11492]
Other members. Genes: cobD (C7P63_04430, A0A3R9YEC6), C7P63_04410 (A0A3R9YLB6), cobK (C7P63_04390, A0A3R9YYC0), C7P63_04425 (A0A3R9ZY10), cbiN (C7P63_04365, A0A3S0A6X1), C7P63_04375 (A0A3S0AFE1), C7P63_04415 (A0A3S0AZ07), cobQ (C7P63_04350, A0A429Z9D6), cbiF (C7P63_04405, A0A429Z9E8), cobJ (C7P63_04395, A0A429Z9G2), cbiM (C7P63_04370, A0A429Z9V1)
